MapMan bin: RNA biosynthesis > transcriptional regulation > AP2/ERF  transcription factor superfamily > transcription factor (AP2)
Species: Fragaria vesca
Database: MapMan bin assignment (PLAZA 5.0)
Identifier: 15.5.7.3
Parent bin: RNA biosynthesis > transcriptional regulation > AP2/ERF  transcription factor superfamily

Genes assigned to this bin (18):
- FvH4_1g16350
- FvH4_1g18270
- FvH4_1g19530
- FvH4_2g32640
- FvH4_3g33940
- FvH4_3g43100
- FvH4_4g08100
- FvH4_4g08800
- FvH4_4g31880
- FvH4_6g00160
- FvH4_6g15180
- FvH4_6g23031
- FvH4_6g24090
- FvH4_6g28200
- FvH4_6g34710
- FvH4_6g49200
- FvH4_7g04950
- FvH4_7g20380
